MapMan bin: Cell cycle organisation > mitosis and meiosis > sister chromatid separation > cohesin loading > SCC2-SCC4 adherin complex > adherin (SCC4)
Species: Dioscorea dumetorum
Database: MapMan bin assignment (PLAZA 5.0)
Identifier: 13.3.4.2.1.2
Parent bin: Cell cycle organisation > mitosis and meiosis > sister chromatid separation > cohesin loading > SCC2-SCC4 adherin complex

Genes assigned to this bin (1):
- DDU556G0099
